MapMan bin: Protein homeostasis > ubiquitin-proteasome system > ubiquitin-fold protein conjugation > RING E3 ubiquitin ligase activities > RING-H2-class
Species: Solanum tuberosum
Database: MapMan bin assignment (Mercator4 v7, UniTato)
Identifier: 19.2.2.8.1
Parent bin: Protein homeostasis > ubiquitin-proteasome system > ubiquitin-fold protein conjugation > RING E3 ubiquitin ligase activities
Child terms with annotated genes: Protein homeostasis > ubiquitin-proteasome system > ubiquitin-fold protein conjugation > RING E3 ubiquitin ligase activities > RING-H2-class > CTL-subclass E3 ubiquitin ligase (21); Protein homeostasis > ubiquitin-proteasome system > ubiquitin-fold protein conjugation > RING E3 ubiquitin ligase activities > RING-H2-class > ATL-subclass E3 ubiquitin ligase (72); Protein homeostasis > ubiquitin-proteasome system > ubiquitin-fold protein conjugation > RING E3 ubiquitin ligase activities > RING-H2-class > BTL-subclass E3 ubiquitin ligase (9); Protein homeostasis > ubiquitin-proteasome system > ubiquitin-fold protein conjugation > RING E3 ubiquitin ligase activities > RING-H2-class > E3 ubiquitin ligase *(BRIZ) (2); Protein homeostasis > ubiquitin-proteasome system > ubiquitin-fold protein conjugation > RING E3 ubiquitin ligase activities > RING-H2-class > E3 ubiquitin ligase *(RIN) (1); Protein homeostasis > ubiquitin-proteasome system > ubiquitin-fold protein conjugation > RING E3 ubiquitin ligase activities > RING-H2-class > E3 ubiquitin ligase *(RFI2/GASP1) (6); Protein homeostasis > ubiquitin-proteasome system > ubiquitin-fold protein conjugation > RING E3 ubiquitin ligase activities > RING-H2-class > E3 ubiquitin ligase *(RIE1) (5); Protein homeostasis > ubiquitin-proteasome system > ubiquitin-fold protein conjugation > RING E3 ubiquitin ligase activities > RING-H2-class > E3 ubiquitin ligase *(BRH) (2); Protein homeostasis > ubiquitin-proteasome system > ubiquitin-fold protein conjugation > RING E3 ubiquitin ligase activities > RING-H2-class > E3 ubiquitin ligase *(DRR1) (4); Protein homeostasis > ubiquitin-proteasome system > ubiquitin-fold protein conjugation > RING E3 ubiquitin ligase activities > RING-H2-class > E3 ubiquitin ligase *(AIRP1) (5); Protein homeostasis > ubiquitin-proteasome system > ubiquitin-fold protein conjugation > RING E3 ubiquitin ligase activities > RING-H2-class > E3 ubiquitin ligase *(FLY) (2); Protein homeostasis > ubiquitin-proteasome system > ubiquitin-fold protein conjugation > RING E3 ubiquitin ligase activities > RING-H2-class > E3 ubiquitin ligase *(SNIPER) (1); 19 > 2 > 2 > 8 > 1 > 13 (4); Protein homeostasis > ubiquitin-proteasome system > ubiquitin-fold protein conjugation > RING E3 ubiquitin ligase activities > RING-H2-class > E3 ubiquitin ligase *(CHYR) (5); Protein homeostasis > ubiquitin-proteasome system > ubiquitin-fold protein conjugation > RING E3 ubiquitin ligase activities > RING-H2-class > E3 ubiquitin ligase *(SIS3) (2)

Protein homeostasis > ubiquitin-proteasome system > ubiquitin-fold protein conjugation > RING E3 ubiquitin ligase activities > RING-H2-class > CTL-subclass E3 ubiquitin ligase (21):
- Soltu.DM.12G029890
- Soltu.DM.04G030170
- Soltu.DM.12G027880
- Soltu.DM.09G006160
- Soltu.DM.04G033430
- Soltu.DM.08G002090
- Soltu.DM.10G014950
- Soltu.DM.04G012900
- Soltu.DM.01G047340
- Soltu.DM.11G018530
- Soltu.DM.08G018390
- Soltu.DM.03G033240
- Soltu.DM.10G002550
- Soltu.DM.12G005790
- Soltu.DM.01G027620
- Soltu.DM.02G000800
- Soltu.DM.05G003900
- Soltu.DM.03G016890
- Soltu.DM.07G023900
- Soltu.DM.12G004000
- Soltu.DM.01G047350

Protein homeostasis > ubiquitin-proteasome system > ubiquitin-fold protein conjugation > RING E3 ubiquitin ligase activities > RING-H2-class > ATL-subclass E3 ubiquitin ligase (72):
- LOC102579870 (RING-H2 finger protein ATL78)
- PGSC0003DMG400036247
- Soltu.DM.01G002620
- Soltu.DM.01G021450
- Soltu.DM.01G029270
- Soltu.DM.01G029970
- Soltu.DM.01G032500
- Soltu.DM.01G034280
- Soltu.DM.01G034920
- Soltu.DM.01G034940
- Soltu.DM.01G035840
- Soltu.DM.01G038300
- Soltu.DM.01G044840
- Soltu.DM.01G044850
- Soltu.DM.01G048830
- Soltu.DM.02G005060
- Soltu.DM.02G005750
- Soltu.DM.02G010310
- Soltu.DM.02G022380
- Soltu.DM.02G023340
- Soltu.DM.02G032710
- Soltu.DM.03G003240
- Soltu.DM.03G003460
- Soltu.DM.03G025980
- Soltu.DM.03G028030
- Soltu.DM.03G037470
- Soltu.DM.04G008530
- Soltu.DM.04G030340
- Soltu.DM.04G030370
- Soltu.DM.04G037910
- Soltu.DM.05G008020
- Soltu.DM.05G013250
- Soltu.DM.05G026030
- Soltu.DM.06G003030
- Soltu.DM.06G011440
- Soltu.DM.06G014610
- Soltu.DM.06G018670
- Soltu.DM.06G021350
- Soltu.DM.06G022160
- Soltu.DM.07G001470
- Soltu.DM.07G002830
- Soltu.DM.07G020440
- Soltu.DM.08G022610
- Soltu.DM.08G022650
- Soltu.DM.08G029590
- Soltu.DM.09G021140
- Soltu.DM.09G023640
- Soltu.DM.09G026490
- Soltu.DM.10G003830
- Soltu.DM.10G005870
- Soltu.DM.10G025570
- Soltu.DM.11G003330
- Soltu.DM.11G005320
- Soltu.DM.11G007470
- Soltu.DM.11G009040
- Soltu.DM.11G009050
- Soltu.DM.11G009060
- Soltu.DM.11G009070
- Soltu.DM.11G009080
- Soltu.DM.11G020950
- Soltu.DM.11G026660
- Soltu.DM.12G004680
- Soltu.DM.12G006730
- Soltu.DM.12G006750
- Soltu.DM.12G008740
- Soltu.DM.12G021660
- Soltu.DM.12G025210
- Sotub03g005690
- Sotub03g005710
- Sotub06g032920
- Sotub10g028980
- Sotub11g006350

Protein homeostasis > ubiquitin-proteasome system > ubiquitin-fold protein conjugation > RING E3 ubiquitin ligase activities > RING-H2-class > BTL-subclass E3 ubiquitin ligase (9):
- Soltu.DM.04G005620
- Soltu.DM.06G003960
- Soltu.DM.01G015840
- Soltu.DM.09G022870
- Soltu.DM.03G018770
- Soltu.DM.01G005890
- Soltu.DM.08G021470
- Soltu.DM.04G007660
- Soltu.DM.06G027500

Protein homeostasis > ubiquitin-proteasome system > ubiquitin-fold protein conjugation > RING E3 ubiquitin ligase activities > RING-H2-class > E3 ubiquitin ligase *(BRIZ) (2):
Soltu.DM.03G034560, Soltu.DM.07G003480

Protein homeostasis > ubiquitin-proteasome system > ubiquitin-fold protein conjugation > RING E3 ubiquitin ligase activities > RING-H2-class > E3 ubiquitin ligase *(RIN) (1):
Soltu.DM.06G012560

Protein homeostasis > ubiquitin-proteasome system > ubiquitin-fold protein conjugation > RING E3 ubiquitin ligase activities > RING-H2-class > E3 ubiquitin ligase *(RFI2/GASP1) (6):
Soltu.DM.01G039510 Soltu.DM.05G024670 Soltu.DM.05G024680 Soltu.DM.05G024700 Sotub01g010650 Sotub01g010670

Protein homeostasis > ubiquitin-proteasome system > ubiquitin-fold protein conjugation > RING E3 ubiquitin ligase activities > RING-H2-class > E3 ubiquitin ligase *(RIE1) (5):
Soltu.DM.01G032310, Soltu.DM.04G003390, Soltu.DM.05G020800, Soltu.DM.10G026280, Soltu.DM.12G007820

Protein homeostasis > ubiquitin-proteasome system > ubiquitin-fold protein conjugation > RING E3 ubiquitin ligase activities > RING-H2-class > E3 ubiquitin ligase *(BRH) (2):
- Soltu.DM.08G004450
- Soltu.DM.08G028120

Protein homeostasis > ubiquitin-proteasome system > ubiquitin-fold protein conjugation > RING E3 ubiquitin ligase activities > RING-H2-class > E3 ubiquitin ligase *(DRR1) (4):
Soltu.DM.07G027600, Soltu.DM.08G016710, Soltu.DM.12G021060, Soltu.DM.12G024790

Protein homeostasis > ubiquitin-proteasome system > ubiquitin-fold protein conjugation > RING E3 ubiquitin ligase activities > RING-H2-class > E3 ubiquitin ligase *(AIRP1) (5):
Soltu.DM.01G033900, Soltu.DM.02G009090, Soltu.DM.02G030550, Soltu.DM.05G001080, Soltu.DM.08G028050

Protein homeostasis > ubiquitin-proteasome system > ubiquitin-fold protein conjugation > RING E3 ubiquitin ligase activities > RING-H2-class > E3 ubiquitin ligase *(FLY) (2):
Soltu.DM.07G020000, Soltu.DM.12G022780

Protein homeostasis > ubiquitin-proteasome system > ubiquitin-fold protein conjugation > RING E3 ubiquitin ligase activities > RING-H2-class > E3 ubiquitin ligase *(SNIPER) (1):
- Soltu.DM.05G005120

19 > 2 > 2 > 8 > 1 > 13 (4):
- Soltu.DM.03G027260
- Soltu.DM.03G033730
- Soltu.DM.05G003350
- Soltu.DM.06G026250

Protein homeostasis > ubiquitin-proteasome system > ubiquitin-fold protein conjugation > RING E3 ubiquitin ligase activities > RING-H2-class > E3 ubiquitin ligase *(CHYR) (5):
- Soltu.DM.01G022260
- Soltu.DM.06G015770
- Soltu.DM.06G035040
- Soltu.DM.08G017020
- Soltu.DM.09G005140

Protein homeostasis > ubiquitin-proteasome system > ubiquitin-fold protein conjugation > RING E3 ubiquitin ligase activities > RING-H2-class > E3 ubiquitin ligase *(SIS3) (2):
- Soltu.DM.03G028260
- Soltu.DM.06G026550
